Sulfur relay system - Brevibacterium luteolum
KEGG pathway blut04122
Organism: Brevibacterium luteolum (Prokaryotes > Bacteria > Actinomycetota > Brevibacterium)
Genes are placed on KEGG's reference pathway by orthology. The organism may not use every step.
Class: Genetic Information Processing > Folding, sorting and degradation

Ubiquitin and ubiquitin-like proteins (Ubls) are signalling messengers that control many cellular functions, such as cell proliferation, apoptosis, and DNA repair. It is suggested that Ub-protein modification evolved from prokaryotic sulfurtransfer systems. Molybdenum cofactor (Moco) and thiamin are sulfur-containing cofactors whose biosynthesis includes a key sulfur transfer step that uses unique sulfur carrier proteins, MoaD and ThiS. Ubiquitin, MoaD, and ThiS are all structurally related proteins whose C-termini are activated through adenylation by homologous E1-like enzymes. s2T biosynthesis may share similar chemistry with Moco and thiamin synthesis. In Saccharomyces cerevisiae, Urm1 and Uba4 function as part of a ubl protein conjugation system, though they have sequence homology to bacterial sulfur-transfer enzymes and the ability to function in sulfur transfer.

Interactions and regulation (reference wiring, genes placed by orthology):
* EW640_00260 [iscS] activates EW640_05335 [TST]/EW640_06850 [TST].
* EW640_12020 [moaD] binds EW640_04285 [moeZR]/EW640_12045 [moeZR].
* EW640_00260 [iscS] activates EW640_04285 [moeZR]/EW640_12045 [moeZR].

Genes:
* EW640_00260: cysteine desulfurase [K04487; EC 2.8.1.7]
* EW640_05335: sulfurtransferase [K01011; EC 2.8.1.1, 2.8.1.2]
* EW640_06850: sulfurtransferase [K01011; EC 2.8.1.1, 2.8.1.2]
* mnmA (EW640_00265): tRNA 2-thiouridine(34) synthase MnmA [K00566; EC 2.8.1.13]
* moaA (EW640_12025): GTP 3',8-cyclase MoaA [K03639; EC 4.1.99.22]
* EW640_12020: MoaD/ThiS family protein [K03636]
* EW640_04285: hypothetical protein [K21147; EC 2.7.7.80, 2.7.7.-, 2.8.1.11, 2.8.1.-]
* EW640_12045: adenylyltransferase/sulfurtransferase MoeZ [K21147; EC 2.7.7.80, 2.7.7.-, 2.8.1.11, 2.8.1.-]
* moaC (EW640_12035): cyclic pyranopterin monophosphate synthase MoaC [K03637; EC 4.6.1.17]
